ORGLA06G0057200 targets
Oryza glaberrima, PlantRegMap

Method: promoter motif matches that lie in conserved elements or pass the FunTFBS conservation filter

Targets with a functional binding site (FunTFBS) (182):
ORGLA12G0090500, ORGLA03G0007800, EPlOGLG00000034788, ORGLA06G0118200, ORGLA01G0155100, ORGLA04G0027400, ORGLA03G0407400, ORGLA03G0165200, ORGLA07G0204800, EPlOGLG00000038252, ORGLA02G0048900, ORGLA03G0223600, ORGLA03G0384800, ORGLA04G0095500, ORGLA09G0105300, ORGLA07G0236300, ORGLA07G0041400, ORGLA02G0014100, ORGLA02G0052000, ORGLA03G0037800, ORGLA01G0358800, ORGLA01G0217800, ORGLA02G0222200, EPlOGLG00000039612, ORGLA02G0126800,
ORGLA04G0123500, ORGLA04G0138300, ORGLA04G0041700, ORGLA05G0085100, ORGLA03G0352600, ORGLA04G0235000, EPlOGLG00000001716, ORGLA12G0148100, ORGLA12G0118600, EPlOGLG00000025716, EPlOGLG00000020485, ORGLA10G0063600, EPlOGLG00000029786, ORGLA07G0189300, ORGLA12G0098900, ORGLA03G0033500, ORGLA03G0033800, EPlOGLG00000028219, ORGLA11G0166700, EPlOGLG00000035313, ORGLA05G0043900, ORGLA04G0165400, EPlOGLG00000019421, EPlOGLG00000025256, ORGLA11G0034400,
ORGLA07G0107000, ORGLA03G0211400, ORGLA03G0145500, ORGLA03G0096800, ORGLA01G0008300, ORGLA03G0159800, ORGLA07G0147900, ORGLA01G0104500, ORGLA12G0028800, ORGLA03G0338900, ORGLA05G0016400, ORGLA08G0156800, ORGLA01G0084500, ORGLA05G0030500, EPlOGLG00000017451, ORGLA07G0151900, ORGLA10G0070700, ORGLA04G0047600, EPlOGLG00000029856, ORGLA03G0360000, ORGLA07G0179000, ORGLA12G0035100, ORGLA02G0063200, ORGLA05G0144600, EPlOGLG00000024906,
ORGLA07G0062500, ORGLA04G0174900, ORGLA10G0079600, ORGLA07G0166400, ORGLA05G0007000, ORGLA08G0201900, ORGLA11G0093900, ORGLA01G0089800, ORGLA06G0095500, ORGLA02G0320000, ORGLA05G0128800, EPlOGLG00000003937, ORGLA12G0096900, EPlOGLG00000034163, ORGLA03G0096700, ORGLA02G0219600, ORGLA02G0011200, ORGLA12G0065600, EPlOGLG00000008628, ORGLA04G0261400, ORGLA09G0110300, EPlOGLG00000026729, EPlOGLG00000036073, EPlOGLG00000035434, ORGLA04G0182200,
ORGLA05G0087800, ORGLA04G0149200, ORGLA04G0121400, EPlOGLG00000034145, ORGLA08G0004500, EPlOGLG00000002811, ORGLA02G0301800, ORGLA01G0207900, EPlOGLG00000018627, ORGLA02G0325200, ORGLA02G0014400, ORGLA06G0006100, EPlOGLG00000002900, ORGLA03G0222700, ORGLA01G0407500, ORGLA03G0350700, EPlOGLG00000014726, ORGLA09G0087400, EPlOGLG00000034071, ORGLA05G0183700, ORGLA11G0095700, ORGLA05G0139000, EPlOGLG00000033916, ORGLA06G0046800, ORGLA06G0035100,
ORGLA02G0108500, ORGLA03G0268200, ORGLA03G0359900, ORGLA07G0102700, EPlOGLG00000034532, EPlOGLG00000020219, ORGLA03G0128800, ORGLA07G0043100, EPlOGLG00000034210, EPlOGLG00000020216, ORGLA07G0089100, ORGLA05G0052100, ORGLA03G0212200, ORGLA02G0289200, ORGLA01G0271700, ORGLA10G0135400, ORGLA01G0365700, EPlOGLG00000002530, EPlOGLG00000003148, ORGLA05G0096700, ORGLA05G0064900, ORGLA09G0151900, ORGLA01G0016700, ORGLA01G0246400, ORGLA06G0138900,
ORGLA10G0138700, ORGLA01G0273500, ORGLA03G0370200, EPlOGLG00000031799, ORGLA02G0023300, EPlOGLG00000027515, ORGLA03G0379100, ORGLA08G0160600, EPlOGLG00000019480, EPlOGLG00000015221, ORGLA06G0031600, ORGLA07G0051100, ORGLA03G0167600, ORGLA11G0048600, ORGLA11G0071500, ORGLA03G0161000, EPlOGLG00000032261, ORGLA01G0288000, ORGLA10G0024800, ORGLA03G0364300, ORGLA04G0058600, ORGLA06G0084700, ORGLA11G0132700, ORGLA04G0153100, ORGLA10G0108200,
EPlOGLG00000033566, ORGLA02G0231500, ORGLA05G0155500, ORGLA12G0082900, EPlOGLG00000025867, ORGLA04G0057100, ORGLA02G0028700

Targets with a motif in a conserved element (1230):
ORGLA06G0183500, ORGLA09G0066300, ORGLA01G0348400, ORGLA05G0136500, ORGLA03G0301600, ORGLA06G0019400, ORGLA12G0174800, ORGLA12G0147400, ORGLA08G0164500, ORGLA01G0234300, ORGLA07G0169400, EPlOGLG00000031842, ORGLA06G0017200, ORGLA07G0067700, ORGLA03G0360200, ORGLA07G0222800, ORGLA07G0044200, ORGLA09G0134900, EPlOGLG00000010437, ORGLA12G0163200, ORGLA04G0074900, ORGLA03G0055100, EPlOGLG00000012026, ORGLA06G0167000, ORGLA03G0199700,
EPlOGLG00000007459, ORGLA03G0146800, ORGLA09G0008700, ORGLA09G0091200, ORGLA07G0002600, EPlOGLG00000031409, ORGLA07G0201600, ORGLA08G0079100, ORGLA05G0234100, EPlOGLG00000001503, EPlOGLG00000005718, ORGLA03G0141300, ORGLA09G0016600, EPlOGLG00000040724, ORGLA04G0194900, ORGLA12G0116900, ORGLA04G0099300, ORGLA08G0085000, ORGLA01G0390700, ORGLA12G0004400, EPlOGLG00000040512, ORGLA02G0246000, EPlOGLG00000007186, ORGLA09G0057800, ORGLA01G0259000,
ORGLA05G0014100, ORGLA08G0157300, ORGLA09G0152000, ORGLA04G0008300, EPlOGLG00000015821, ORGLA04G0209200, ORGLA01G0325400, EPlOGLG00000016469, EPlOGLG00000019577, ORGLA10G0086400, ORGLA02G0218100, ORGLA02G0099200, ORGLA07G0211000, ORGLA01G0224000, ORGLA03G0048100, ORGLA03G0060000, ORGLA05G0129900, ORGLA03G0364800, ORGLA08G0000300, ORGLA01G0058400, EPlOGLG00000029441, ORGLA02G0012200, ORGLA03G0024700, ORGLA01G0115600, EPlOGLG00000036422,
ORGLA08G0015100, ORGLA06G0219500, ORGLA06G0001000, ORGLA10G0136000, ORGLA07G0075700, ORGLA04G0183000, ORGLA02G0238300, EPlOGLG00000013778, EPlOGLG00000009392, ORGLA08G0122500, EPlOGLG00000029395, ORGLA01G0296200, EPlOGLG00000032438, EPlOGLG00000009352, ORGLA03G0160100, ORGLA01G0012600, EPlOGLG00000021298, ORGLA04G0164500, EPlOGLG00000024001, EPlOGLG00000023438, ORGLA07G0127300, ORGLA05G0206000, ORGLA01G0131000, EPlOGLG00000025449, EPlOGLG00000030484,
EPlOGLG00000007338, EPlOGLG00000020223, EPlOGLG00000038658, ORGLA03G0283900, ORGLA07G0030200, ORGLA03G0272100, ORGLA03G0415800, ORGLA09G0128300, ORGLA02G0233600, ORGLA03G0324200, ORGLA05G0216400, ORGLA01G0304500, EPlOGLG00000031412, ORGLA01G0163200, ORGLA09G0134100, ORGLA09G0106400, ORGLA03G0388100, ORGLA01G0108500, ORGLA08G0177200, ORGLA02G0264200, ORGLA07G0238800, ORGLA09G0156000, EPlOGLG00000027516, EPlOGLG00000029614, ORGLA08G0000500,
ORGLA07G0166200, ORGLA01G0298700, ORGLA03G0177200, ORGLA06G0288200, ORGLA05G0204400, ORGLA02G0329100, EPlOGLG00000017962, ORGLA09G0006100, ORGLA02G0064400, EPlOGLG00000023856, EPlOGLG00000037541, ORGLA03G0095300, EPlOGLG00000037253, EPlOGLG00000025143, ORGLA05G0202500, ORGLA09G0166300, ORGLA04G0100100, EPlOGLG00000001945, ORGLA04G0042500, ORGLA02G0065000, EPlOGLG00000002244, EPlOGLG00000003730, ORGLA02G0106900, ORGLA04G0152200, ORGLA02G0234600,
ORGLA04G0049400, ORGLA01G0077800, ORGLA04G0129800, ORGLA08G0115400, ORGLA09G0167900, EPlOGLG00000019583, ORGLA04G0097800, ORGLA07G0249600, ORGLA01G0276000, ORGLA06G0286700, ORGLA04G0007400, EPlOGLG00000019879, EPlOGLG00000038142, EPlOGLG00000007640, ORGLA03G0095500, ORGLA02G0296200, ORGLA08G0215300, ORGLA04G0138400, ORGLA10G0146100, ORGLA03G0145100, ORGLA04G0219800, ORGLA03G0181300, ORGLA09G0067200, EPlOGLG00000032875, ORGLA03G0150300,
ORGLA06G0164000, ORGLA04G0192900, ORGLA04G0134000, ORGLA04G0020100, ORGLA05G0128400, ORGLA12G0035500, EPlOGLG00000002222, ORGLA01G0047100, EPlOGLG00000020074, ORGLA01G0205900, ORGLA03G0325900, ORGLA01G0309600, ORGLA08G0030800, ORGLA04G0154500, EPlOGLG00000001587, ORGLA04G0200600, ORGLA01G0088800, ORGLA12G0115100, ORGLA10G0082500, ORGLA03G0366300, ORGLA05G0056600, ORGLA01G0223900, ORGLA03G0070900, EPlOGLG00000038661, ORGLA02G0198700,
ORGLA05G0050700, ORGLA07G0092500, ORGLA01G0386800, ORGLA07G0004100, ORGLA05G0131200, ORGLA06G0162200, ORGLA02G0128400, EPlOGLG00000024593, ORGLA01G0003600, ORGLA06G0276900, EPlOGLG00000015168, ORGLA05G0044700, ORGLA06G0199600, ORGLA01G0204400, ORGLA03G0049600, EPlOGLG00000038724, ORGLA12G0065000, ORGLA03G0041800, ORGLA07G0123000, ORGLA11G0148000, ORGLA06G0077200, ORGLA03G0109700, ORGLA02G0161200, EPlOGLG00000016567, EPlOGLG00000016870,
EPlOGLG00000017773, EPlOGLG00000032171, EPlOGLG00000001823, ORGLA06G0093500, ORGLA03G0390100, ORGLA06G0278200, EPlOGLG00000020037, ORGLA06G0073100, ORGLA05G0170600, EPlOGLG00000040795, ORGLA06G0169700, ORGLA02G0252500, EPlOGLG00000010712, ORGLA03G0104500, ORGLA09G0003200, ORGLA05G0028800, ORGLA01G0178900, EPlOGLG00000002214, ORGLA07G0149200, ORGLA09G0029300, EPlOGLG00000005703, ORGLA01G0071100, ORGLA03G0043500, ORGLA02G0092200, ORGLA01G0080900,
EPlOGLG00000036872, ORGLA09G0136100, EPlOGLG00000003098, EPlOGLG00000001461, ORGLA10G0064200, ORGLA05G0058400, ORGLA05G0165400, EPlOGLG00000020197, ORGLA03G0363800, ORGLA02G0115400, ORGLA06G0067400, ORGLA07G0187400, ORGLA03G0137900, ORGLA04G0271000, EPlOGLG00000006210, ORGLA03G0386100, ORGLA04G0215100, EPlOGLG00000030452, psbC, ORGLA02G0211100, ORGLA03G0203800, ORGLA06G0133400, ORGLA02G0284300, ORGLA05G0050100, ORGLA04G0226900,
ORGLA07G0156600, EPlOGLG00000015549, ORGLA02G0218300, ORGLA03G0307000, ORGLA03G0000800, ORGLA04G0255500, EPlOGLG00000020221, EPlOGLG00000006939, ORGLA09G0142100, ORGLA02G0127500, ORGLA01G0163400, ORGLA02G0068000, EPlOGLG00000009758, ORGLA12G0147700, ORGLA02G0312500, ORGLA11G0175000, ORGLA11G0165400, EPlOGLG00000026292, EPlOGLG00000019926, EPlOGLG00000010594, EPlOGLG00000003105, ORGLA07G0031700, ORGLA02G0311700, ORGLA01G0061300, ORGLA01G0295900,
ORGLA03G0020300, ORGLA03G0313000, ORGLA04G0133900, ORGLA06G0123300, ORGLA06G0083600, ORGLA05G0083700, EPlOGLG00000023876, EPlOGLG00000040455, ORGLA08G0029000, ORGLA04G0227600, EPlOGLG00000007525, ORGLA11G0004600, ORGLA07G0194800, ORGLA02G0017900, EPlOGLG00000029429, ORGLA12G0201800, ORGLA10G0057700, ORGLA07G0021000, EPlOGLG00000017261, EPlOGLG00000019985, ORGLA05G0162800, ORGLA12G0175500, ORGLA05G0185600, ORGLA01G0197200, ORGLA02G0238100,
ORGLA01G0158200, ORGLA03G0196900, EPlOGLG00000012935, ORGLA02G0187000, ORGLA02G0239200, ORGLA03G0175000, ORGLA06G0181400, ORGLA01G0204000, ORGLA03G0052200, ORGLA09G0134800, ORGLA01G0327900, EPlOGLG00000005683, EPlOGLG00000024503, ORGLA12G0188400, ORGLA11G0124900, EPlOGLG00000021769, ORGLA03G0194700, ORGLA01G0070300, ORGLA04G0165700, ORGLA03G0349000, ORGLA04G0147900, ORGLA03G0146500, EPlOGLG00000007679, ORGLA03G0321000, ORGLA01G0354300,
ORGLA08G0023800, EPlOGLG00000015667, ORGLA02G0232100, ORGLA03G0287300, ORGLA03G0291000, ORGLA05G0111400, ORGLA02G0150800, ORGLA02G0161400, ORGLA03G0064900, ORGLA09G0085400, ORGLA12G0132900, ORGLA09G0077400, ORGLA01G0308600, ORGLA12G0116800, EPlOGLG00000020597, EPlOGLG00000014265, ORGLA08G0041000, EPlOGLG00000001920, EPlOGLG00000026060, ORGLA03G0375300, ORGLA02G0360900, ORGLA10G0052400, ORGLA04G0017000, EPlOGLG00000036824, EPlOGLG00000016157,
ORGLA06G0123400, ORGLA02G0127600, ORGLA02G0098000, ORGLA03G0110100, EPlOGLG00000003164, EPlOGLG00000038180, EPlOGLG00000039665, EPlOGLG00000021494, ORGLA11G0080900, ORGLA04G0201500, ORGLA04G0050700, ORGLA10G0001800, ORGLA06G0017400, ORGLA01G0042500, ORGLA02G0345400, ORGLA03G0348300, ORGLA01G0013400, ORGLA10G0089700, ORGLA03G0178800, EPlOGLG00000020073, ORGLA04G0214900, ORGLA07G0213800, ORGLA09G0085000, EPlOGLG00000001462, EPlOGLG00000002099,
ORGLA03G0023100, ORGLA03G0384100, ORGLA08G0145900, ORGLA03G0310600, EPlOGLG00000031890, ORGLA08G0203600, ORGLA11G0174900, EPlOGLG00000019625, ORGLA12G0171000, ORGLA04G0160500, ORGLA11G0121700, EPlOGLG00000036417, ORGLA03G0374700, ORGLA06G0056100, ORGLA01G0191300, ORGLA09G0182800, ORGLA06G0073700, ORGLA02G0045600, ORGLA06G0200300, ORGLA01G0316400, ORGLA01G0248100, ORGLA05G0238000, ORGLA08G0184900, ORGLA03G0072500, ORGLA03G0025900,
ORGLA09G0109200, ORGLA11G0006300, ORGLA08G0154900, ORGLA02G0202300, ORGLA03G0230200, ORGLA02G0201800, ORGLA07G0210800, ORGLA11G0047900, ORGLA10G0042600, ORGLA03G0356800, ORGLA05G0162900, ORGLA11G0008900, ORGLA05G0184400, ORGLA11G0048000, ORGLA03G0068800, ORGLA06G0035800, ORGLA03G0116600, EPlOGLG00000028013, ORGLA07G0141300, ORGLA01G0042200, ORGLA12G0041900, ORGLA01G0037300, ORGLA07G0236900, ORGLA01G0358900, EPlOGLG00000020137,
ORGLA01G0203600, EPlOGLG00000006082, EPlOGLG00000026319, EPlOGLG00000001953, ORGLA01G0258100, EPlOGLG00000031204, ORGLA10G0001700, ORGLA01G0080700, ORGLA03G0108700, ORGLA02G0177100, ORGLA03G0037300, ORGLA02G0205100, ORGLA05G0189600, ORGLA08G0134400, ORGLA06G0024900, ORGLA01G0310000, ORGLA01G0204200, ORGLA01G0266300, ORGLA07G0240100, EPlOGLG00000026272, ORGLA04G0192600, ORGLA01G0046500, ORGLA07G0008900, ORGLA08G0130500, ORGLA02G0002600,
ORGLA03G0302200, EPlOGLG00000017613, ORGLA02G0323800, ORGLA01G0018700, ORGLA03G0282800, ORGLA01G0144800, ORGLA02G0083000, ORGLA12G0125600, ORGLA12G0144700, EPlOGLG00000028090, EPlOGLG00000001965, ORGLA09G0100400, ORGLA07G0150100, ORGLA03G0029700, EPlOGLG00000024232, EPlOGLG00000002785, ORGLA04G0165200, ORGLA10G0033300, ORGLA02G0234800, EPlOGLG00000014257, EPlOGLG00000011414, ORGLA08G0156000, ORGLA05G0130200, EPlOGLG00000020019, ORGLA06G0062700,
ORGLA01G0328000, ORGLA07G0059900, ORGLA06G0278000, EPlOGLG00000011402, EPlOGLG00000018182, ORGLA05G0235500, ORGLA05G0243900, ORGLA01G0038800, ORGLA07G0084600, ORGLA07G0011900, ORGLA04G0140300, ORGLA01G0040500, ORGLA01G0344000, EPlOGLG00000022440, ORGLA08G0052500, ORGLA09G0118900, ORGLA03G0329300, ORGLA05G0230300, ORGLA11G0031400, EPlOGLG00000032166, ORGLA01G0398800, ORGLA02G0271400, ORGLA01G0331600, EPlOGLG00000021154, ORGLA01G0353200,
ORGLA08G0199500, ORGLA02G0184900, EPlOGLG00000036292, ORGLA01G0252200, EPlOGLG00000030788, ORGLA03G0031800, ORGLA01G0320600, EPlOGLG00000025559, ORGLA03G0155600, ORGLA06G0039800, ORGLA08G0170700, ORGLA04G0221500, ORGLA02G0205000, ORGLA11G0070500, ORGLA08G0164400, ORGLA02G0287000, ORGLA03G0388200, ORGLA04G0173300, EPlOGLG00000020094, ORGLA09G0108600, ORGLA02G0233400, EPlOGLG00000033765, ORGLA03G0357200, ORGLA07G0165500, ORGLA03G0037400,
ORGLA03G0096200, ORGLA04G0116100, ORGLA03G0138400, EPlOGLG00000012196, ORGLA12G0134500, ORGLA09G0134200, ORGLA03G0415000, ORGLA09G0024800, ORGLA05G0212100, ORGLA03G0417100, ORGLA07G0032300, ORGLA02G0286900, ORGLA02G0076800, ORGLA12G0156300, EPlOGLG00000016951, ORGLA06G0135400, ORGLA04G0107400, ORGLA01G0003800, ORGLA01G0034200, EPlOGLG00000038935, EPlOGLG00000030480, ORGLA01G0227100, EPlOGLG00000004339, ORGLA03G0364900, ORGLA03G0020900,
RBCS, ORGLA06G0082900, ORGLA01G0185600, ORGLA01G0041000, EPlOGLG00000024501, ORGLA03G0313200, EPlOGLG00000029426, EPlOGLG00000012424, ORGLA01G0168300, ORGLA05G0205000, ORGLA06G0187000, ORGLA11G0209600, ORGLA01G0278900, ORGLA01G0334100, ORGLA02G0213300, ORGLA03G0033600, EPlOGLG00000031408, EPlOGLG00000021707, ORGLA03G0014800, EPlOGLG00000006389, ORGLA01G0175800, ORGLA08G0141000, ORGLA02G0249800, ORGLA08G0232400, ORGLA06G0118300,
ORGLA03G0023000, ORGLA03G0339000, ORGLA03G0192200, ORGLA01G0071200, EPlOGLG00000019918, ORGLA07G0202900, ORGLA04G0166000, ORGLA01G0391900, ORGLA05G0165800, ORGLA09G0125000, ORGLA11G0213200, ORGLA04G0081300, ORGLA09G0108100, ORGLA09G0112000, ORGLA05G0016600, ORGLA02G0187500, ORGLA07G0172500, ORGLA03G0125500, ORGLA08G0192600, EPlOGLG00000031047, ORGLA01G0062400, ORGLA02G0213400, EPlOGLG00000005766, ORGLA09G0134400, ORGLA05G0206700,
EPlOGLG00000010304, ORGLA06G0204300, EPlOGLG00000036560, ORGLA02G0051300, EPlOGLG00000008945, ORGLA10G0117400, EPlOGLG00000007559, ORGLA11G0142000, ORGLA11G0103800, ORGLA02G0098100, ORGLA04G0140400, EPlOGLG00000036978, EPlOGLG00000021351, ORGLA10G0024600, ORGLA02G0231600, ORGLA08G0137200, ORGLA07G0257200, ORGLA10G0033100, ORGLA03G0114600, EPlOGLG00000008116, EPlOGLG00000026350, ORGLA05G0195000, ORGLA08G0116500, ORGLA02G0094900, ORGLA05G0173800,
EPlOGLG00000016582, EPlOGLG00000020156, ORGLA03G0240100, ORGLA08G0225500, EPlOGLG00000020595, EPlOGLG00000018312, ORGLA01G0021000, ORGLA01G0175400, ORGLA05G0032000, ORGLA01G0269800, ORGLA01G0003500, EPlOGLG00000018529, EPlOGLG00000035621, ORGLA03G0069700, ORGLA07G0236600, ORGLA03G0038100, ORGLA03G0265900, EPlOGLG00000021919, ORGLA05G0051000, ORGLA08G0040100, EPlOGLG00000025739, ORGLA04G0172500, ORGLA04G0219500, ORGLA01G0060400, ORGLA12G0117000,
EPlOGLG00000012874, EPlOGLG00000023797, ORGLA08G0005100, ORGLA02G0244800, ORGLA02G0324200, ORGLA05G0121600, EPlOGLG00000016354, EPlOGLG00000036210, EPlOGLG00000024258, EPlOGLG00000016443, EPlOGLG00000033449, EPlOGLG00000018290, ORGLA02G0327600, EPlOGLG00000000877, ORGLA03G0049500, ORGLA05G0154900, ORGLA10G0114800, ORGLA03G0300000, ORGLA11G0118000, ORGLA06G0074900, EPlOGLG00000005177, ORGLA06G0109400, ORGLA12G0114400, ORGLA03G0164200, ORGLA01G0391400,
ORGLA01G0369500, ORGLA08G0063400, ORGLA11G0023200, ORGLA01G0097000, ORGLA01G0033600, ORGLA07G0243900, ORGLA04G0127800, ORGLA02G0305400, ORGLA02G0046200, ORGLA02G0314500, ORGLA01G0135500, ORGLA02G0292900, ORGLA03G0097200, ORGLA03G0117300, EPlOGLG00000025753, ORGLA03G0245200, ORGLA12G0202800, ORGLA01G0068400, EPlOGLG00000001263, ORGLA03G0220900, ORGLA01G0293300, ORGLA07G0117400, ORGLA04G0244300, EPlOGLG00000022898, ORGLA04G0164600,
ORGLA04G0247100, ORGLA03G0183900, EPlOGLG00000029675, EPlOGLG00000020119, ORGLA02G0096100, ORGLA09G0003700, EPlOGLG00000037501, EPlOGLG00000030532, ORGLA11G0160300, ORGLA08G0118600, ORGLA01G0360300, EPlOGLG00000004311, ORGLA03G0340900, ORGLA06G0059900, ORGLA01G0303400, ORGLA03G0138900, ORGLA02G0283700, ORGLA01G0236900, ORGLA12G0040700, ORGLA06G0129700, ORGLA01G0196800, ORGLA05G0008000, ORGLA07G0019900, EPlOGLG00000019651, ORGLA03G0180400,
ORGLA09G0165200, ORGLA02G0084800, ORGLA01G0041600, ORGLA07G0059400, ORGLA01G0245400, ORGLA11G0130200, EPlOGLG00000019052, ORGLA12G0175400, ORGLA03G0140100, ORGLA04G0118400, ORGLA11G0129000, EPlOGLG00000014542, ORGLA07G0001200, ORGLA01G0182300, EPlOGLG00000038509, ORGLA12G0002500, ORGLA02G0297300, ORGLA07G0199700, ORGLA04G0197200, ORGLA09G0001900, ORGLA04G0180300, ORGLA01G0102500, ORGLA01G0223200, ORGLA02G0063800, ORGLA02G0127200,
ORGLA01G0031900, ORGLA12G0146700, ORGLA06G0176700, ORGLA03G0275900, EPlOGLG00000020006, ORGLA02G0179300, ORGLA02G0006800, ORGLA08G0026400, ORGLA03G0026400, ORGLA02G0036300, EPlOGLG00000024253, ORGLA03G0129300, ORGLA06G0132900, ORGLA05G0040200, ORGLA04G0145700, ORGLA03G0221800, ORGLA02G0009700, ORGLA04G0067600, ORGLA08G0092500, ORGLA01G0069600, ORGLA01G0311900, ORGLA08G0005400, EPlOGLG00000024019, ORGLA05G0048500, ORGLA10G0041900,
ORGLA02G0311800, ORGLA04G0114100, ORGLA04G0078300, ORGLA06G0118800, EPlOGLG00000016188, EPlOGLG00000001501, ORGLA07G0192100, EPlOGLG00000034169, ORGLA03G0181600, EPlOGLG00000038802, EPlOGLG00000035063, ORGLA03G0061700, EPlOGLG00000029753, ORGLA03G0055000, ORGLA01G0096300, EPlOGLG00000020494, EPlOGLG00000008452, EPlOGLG00000040364, ORGLA02G0180700, ORGLA06G0215000, EPlOGLG00000031214, ORGLA02G0012100, ORGLA09G0153500, ORGLA08G0068500, EPlOGLG00000027077,
ORGLA12G0099500, ORGLA08G0092100, ORGLA03G0266000, ORGLA01G0342200, EPlOGLG00000023970, ORGLA08G0177900, EPlOGLG00000020167, ORGLA05G0131300, ORGLA06G0115200, ORGLA05G0220600, ORGLA10G0148000, ORGLA09G0157700, EPlOGLG00000038373, EPlOGLG00000012260, ORGLA01G0081200, ORGLA03G0168100, ORGLA06G0030900, ORGLA03G0313100, ORGLA01G0222600, EPlOGLG00000008622, EPlOGLG00000001897, EPlOGLG00000010279, ORGLA03G0251700, ORGLA03G0349200, ORGLA07G0148600,
ORGLA06G0015000, ORGLA02G0087700, ORGLA10G0049000, ORGLA01G0160700, ORGLA01G0039100, ORGLA05G0164000, ORGLA12G0151700, ORGLA10G0103200, ORGLA06G0236100, EPlOGLG00000030487, ORGLA06G0207700, EPlOGLG00000005304, ORGLA01G0398500, EPlOGLG00000035463, ORGLA01G0282600, EPlOGLG00000023446, ORGLA01G0300600, ORGLA03G0370800, ORGLA04G0170900, ORGLA02G0046800, ORGLA05G0172900, EPlOGLG00000027062, ORGLA06G0045800, EPlOGLG00000033254, ORGLA01G0105400,
ORGLA09G0154100, ORGLA02G0156400, ORGLA04G0232400, ORGLA01G0335200, ORGLA01G0406600, ORGLA02G0334700, ORGLA11G0175100, EPlOGLG00000020271, ORGLA04G0095700, EPlOGLG00000016580, EPlOGLG00000015381, ORGLA08G0179800, ORGLA03G0023300, ORGLA12G0135100, ORGLA12G0118300, ORGLA06G0092600, ORGLA05G0183600, ORGLA09G0132700, ORGLA06G0211000, ORGLA08G0159000, EPlOGLG00000012381, EPlOGLG00000006697, ORGLA02G0077500, EPlOGLG00000007217, ORGLA08G0154500,
ORGLA07G0149800, ORGLA01G0253300, EPlOGLG00000031224, ORGLA06G0023500, ORGLA01G0076500, ORGLA03G0171000, EPlOGLG00000030492, ORGLA05G0058200, ORGLA10G0141800, ORGLA07G0212900, EPlOGLG00000002702, ORGLA05G0208200, ORGLA11G0219800, ORGLA03G0180600, ORGLA02G0002800, EPlOGLG00000029697, EPlOGLG00000024071, ORGLA05G0033100, ORGLA05G0164700, ORGLA01G0349500, ORGLA12G0150000, ORGLA03G0060200, ORGLA03G0105000, EPlOGLG00000020124, ORGLA09G0142800,
ORGLA03G0310400, ORGLA04G0109600, ORGLA09G0109000, ORGLA04G0180800, EPlOGLG00000023725, ORGLA03G0240000, ORGLA12G0117100, ORGLA02G0281600, ORGLA03G0015000, ORGLA03G0307800, ORGLA03G0351200, ORGLA06G0076900, ORGLA02G0041100, ORGLA04G0173800, ORGLA07G0191600, ORGLA12G0133000, ORGLA07G0169500, ORGLA06G0012100, ORGLA02G0104200, ORGLA05G0041500, ORGLA12G0155900, ORGLA09G0168400, ORGLA04G0194300, ORGLA11G0197300, ORGLA03G0062800,
ORGLA06G0195100, ORGLA01G0162700, ORGLA02G0071100, EPlOGLG00000025414, ORGLA10G0033400, EPlOGLG00000016191, ORGLA01G0353400, EPlOGLG00000005287, ORGLA07G0029800, ORGLA01G0091300, ORGLA11G0219900, ORGLA03G0040200, ORGLA08G0176400, ORGLA02G0104000, ORGLA03G0365900, EPlOGLG00000028943, ORGLA06G0087500, EPlOGLG00000020576, ORGLA08G0150300, ORGLA08G0036400, ORGLA09G0050500, ORGLA01G0406500, ORGLA03G0221400, EPlOGLG00000024406, ORGLA07G0051400,
ORGLA09G0110000, ORGLA06G0096200, ORGLA04G0219700, ORGLA01G0345900, EPlOGLG00000022993, EPlOGLG00000002101, EPlOGLG00000019163, ORGLA07G0132500, ORGLA04G0088800, ORGLA03G0169400, EPlOGLG00000035137, ORGLA01G0384300, ORGLA02G0133900, ORGLA02G0251200, EPlOGLG00000011417, ORGLA01G0069500, ORGLA12G0053400, EPlOGLG00000037179, ORGLA06G0164600, EPlOGLG00000001053, EPlOGLG00000017849, ORGLA01G0289100, ORGLA09G0137500, ORGLA03G0338100, ORGLA01G0164100,
ORGLA01G0377200, ORGLA02G0290300, ORGLA06G0205100, ORGLA03G0319300, EPlOGLG00000023206, ORGLA08G0176900, ORGLA12G0098700, ORGLA06G0192200, ORGLA02G0315200, EPlOGLG00000035345, ORGLA04G0005100, ORGLA07G0056400, EPlOGLG00000035105, ORGLA01G0379500, EPlOGLG00000040406, ORGLA04G0226000, ORGLA07G0262900, ORGLA02G0251400, EPlOGLG00000017528, ORGLA09G0096400, ORGLA01G0323400, ORGLA05G0036800, ORGLA10G0081500, ORGLA01G0282700, EPlOGLG00000024654,
EPlOGLG00000015258, EPlOGLG00000041013, EPlOGLG00000014950, ORGLA04G0086500, ORGLA06G0172200, EPlOGLG00000011772, ORGLA04G0005200, ORGLA02G0284200, EPlOGLG00000014669, ORGLA09G0106300, ORGLA03G0010000, ORGLA05G0136200, ORGLA11G0044300, EPlOGLG00000013369, EPlOGLG00000024609, ORGLA12G0057100, ORGLA10G0149900, ORGLA06G0018800, ORGLA11G0183700, EPlOGLG00000016323, ORGLA01G0254900, ORGLA01G0150000, ORGLA08G0192900, ORGLA03G0099800, EPlOGLG00000016208,
EPlOGLG00000023218, ORGLA02G0092100, ORGLA01G0281300, ORGLA11G0022400, ORGLA09G0042800, EPlOGLG00000023947, ORGLA12G0133100, EPlOGLG00000018835, ORGLA03G0373600, ORGLA05G0007400, ORGLA03G0277600, ORGLA07G0196700, EPlOGLG00000037853, ORGLA01G0282400, ORGLA02G0271800, EPlOGLG00000039784, ORGLA01G0056900, ORGLA11G0212200, ORGLA04G0262200, ORGLA03G0133600, ORGLA06G0014700, EPlOGLG00000026122, ORGLA02G0063000, ORGLA03G0269700, EPlOGLG00000019236,
ORGLA05G0014000, EPlOGLG00000005039, ORGLA02G0243000, ORGLA08G0107900, ORGLA03G0325800, ORGLA01G0282500, ORGLA02G0016800, EPlOGLG00000019925, EPlOGLG00000016071, ORGLA03G0071000, ORGLA02G0215400, ORGLA12G0150500, ORGLA08G0111700, ORGLA03G0006700, ORGLA02G0000600, ORGLA06G0032400, EPlOGLG00000032475, EPlOGLG00000037970, ORGLA01G0261000, ORGLA01G0235100, EPlOGLG00000010367, ORGLA04G0202500, ORGLA01G0104900, ORGLA06G0042800, ORGLA12G0083300,
ORGLA07G0090600, EPlOGLG00000032357, ORGLA05G0045600, ORGLA06G0204400, EPlOGLG00000036975, ORGLA06G0272500, ORGLA04G0239900, ORGLA09G0071400, EPlOGLG00000038561, ORGLA03G0151100, EPlOGLG00000013026, ORGLA08G0163400, ORGLA02G0041800, ORGLA12G0124300, EPlOGLG00000018737, EPlOGLG00000016991, ORGLA10G0107100, ORGLA04G0115100, ORGLA08G0199900, EPlOGLG00000004463, ORGLA03G0385200, ORGLA03G0113900, ORGLA01G0222900, EPlOGLG00000002955, ORGLA03G0050800,
ORGLA02G0133300, ORGLA08G0093200, ORGLA08G0007700, ORGLA02G0161500, ORGLA03G0359500, ORGLA02G0017500, EPlOGLG00000017003, ORGLA03G0272300, ORGLA08G0173100, ORGLA10G0144200, ORGLA04G0006800, ORGLA04G0178300, ORGLA01G0144200, ORGLA03G0033100, ORGLA01G0129400, ORGLA01G0390600, ORGLA03G0060100, ORGLA01G0092700, ORGLA04G0263500, ORGLA01G0028900, ORGLA08G0178300, ORGLA02G0073300, ORGLA11G0108000, EPlOGLG00000010084, ORGLA12G0160900,
ORGLA04G0102400, ORGLA10G0037400, ORGLA03G0188900, ORGLA07G0166600, ORGLA02G0287900, ORGLA04G0153500, EPlOGLG00000006001, ORGLA09G0113400, EPlOGLG00000020194, ORGLA10G0078400, ORGLA01G0022200, ORGLA02G0030400, ORGLA05G0043500, ORGLA03G0031000, EPlOGLG00000024983, ORGLA04G0112400, EPlOGLG00000031679, ORGLA08G0211300, EPlOGLG00000006568, ORGLA06G0012200, ORGLA02G0330400, ORGLA03G0111700, ORGLA03G0141400, EPlOGLG00000019797, ORGLA11G0210800,
ORGLA08G0191200, ORGLA10G0008200, ORGLA10G0125100, EPlOGLG00000019743, ORGLA04G0158200, ORGLA10G0119700, ORGLA08G0027300, ORGLA04G0221900, EPlOGLG00000040446, ORGLA06G0139200, ORGLA10G0123400, EPlOGLG00000030614, ORGLA10G0142900, EPlOGLG00000017440, ORGLA03G0230300, ORGLA12G0046500, ORGLA05G0045700, ORGLA02G0057500, EPlOGLG00000016349, ORGLA02G0083500, ORGLA03G0304900, EPlOGLG00000020205, ORGLA08G0146800, ORGLA05G0191800, ORGLA01G0316600,
ORGLA03G0372400, ORGLA12G0203000, ORGLA06G0216600, ORGLA10G0004500, ORGLA01G0016100, EPlOGLG00000031852, ORGLA03G0119000, ORGLA05G0134700, EPlOGLG00000024583, ORGLA02G0261100, ORGLA03G0215900, ORGLA06G0223700, EPlOGLG00000012653, EPlOGLG00000011944, ORGLA03G0091200, EPlOGLG00000038194, ORGLA05G0002200, ORGLA05G0167700, ORGLA01G0171400, ORGLA09G0063300, ORGLA11G0033500, ORGLA05G0140300, EPlOGLG00000001931, EPlOGLG00000030054, ORGLA03G0108200,
ORGLA03G0141700, ORGLA02G0243100, ORGLA01G0060500, ORGLA01G0250400, ORGLA07G0181200
